N(7)-methylguanine-tRNA biosynthesis in Salmonella bongori serovar 66:z41:- str. SA19983605

Class: tRNA modification. Proteins placed by automatic annotation (unreviewed entries).

Member: tRNA (guanine(46)-N(7))-methyltransferase (EC 2.1.1.33). Genes: trmB (LFZ56_03845, A0A248K6U1)
  guanosine(46) in tRNA + S-adenosyl-L-methionine = N(7)-methylguanosine(46) in tRNA + S-adenosyl-L-homocysteine [RHEA:42708]
